N-acetylneuraminate degradation in Liquorilactobacillus hordei DSM 19519

Class: Amino-sugar metabolism. Proteins placed by automatic annotation (unreviewed entries).

Sub-pathway: D-fructose 6-phosphate from N-acetylneuraminate
Step 5 of 5: glucosamine-6-phosphate deaminase (EC 3.5.99.6). Genes: nagB (FC92_GL000755, A0A0R1MM41)
  alpha-D-glucosamine 6-phosphate + H2O = beta-D-fructose 6-phosphate + NH4(+) [RHEA:12172]
